# LOC104815990 targets

Organism: Tarenaya hassleriana
Source: PlantRegMap
Method: promoter scan with the factor's binding motif, no further support

Genes with the motif in their promoter (1314):
LOC104798352, LOC104798371, LOC104798428, LOC104798441, LOC104798452, LOC104798479, LOC104798501, LOC104798514, LOC104798516, LOC104798536, LOC104798565, LOC104798567, LOC104798630, LOC104798643, LOC104798647, LOC104798668, LOC104798681, LOC104798690, LOC104798694, LOC104798705, LOC104798732, LOC104798752, LOC104798793, LOC104798828, LOC104798831,
LOC104798835, LOC104798871, LOC104798898, LOC104798910, LOC104798918, LOC104798939, LOC104798941, LOC104798961, LOC104798966, LOC104799014, LOC104799071, LOC104799125, LOC104799144, LOC104799146, LOC104799179, LOC104799186, LOC104799202, LOC104799293, LOC104799319, LOC104799328, LOC104799360, LOC104799365, LOC104799455, LOC104799460, LOC104799464,
LOC104799475, LOC104799479, LOC104799498, LOC104799574, LOC104799576, LOC104799621, LOC104799643, LOC104799672, LOC104799700, LOC104799734, LOC104799735, LOC104799813, LOC104799840, LOC104799876, LOC104799879, LOC104799996, LOC104800002, LOC104800003, LOC104800020, LOC104800025, LOC104800043, LOC104800057, LOC104800095, LOC104800134, LOC104800147,
LOC104800165, LOC104800170, LOC104800187, LOC104800201, LOC104800251, LOC104800270, LOC104800274, LOC104800343, LOC104800344, LOC104800346, LOC104800376, LOC104800388, LOC104800415, LOC104800423, LOC104800448, LOC104800472, LOC104800474, LOC104800498, LOC104800525, LOC104800539, LOC104800561, LOC104800603, LOC104800624, LOC104800625, LOC104800726,
LOC104800761, LOC104800766, LOC104800782, LOC104800818, LOC104800837, LOC104800871, LOC104800906, LOC104800907, LOC104800916, LOC104800940, LOC104800942, LOC104800945, LOC104800957, LOC104800977, LOC104800983, LOC104800992, LOC104800996, LOC104801027, LOC104801034, LOC104801043, LOC104801129, LOC104801136, LOC104801138, LOC104801154, LOC104801231,
LOC104801278, LOC104801296, LOC104801380, LOC104801408, LOC104801425, LOC104801429, LOC104801453, LOC104801456, LOC104801471, LOC104801526, LOC104801550, LOC104801562, LOC104801576, LOC104801613, LOC104801634, LOC104801636, LOC104801638, LOC104801673, LOC104801674, LOC104801709, LOC104801789, LOC104801801, LOC104801809, LOC104801908, LOC104801910,
LOC104801929, LOC104801936, LOC104801942, LOC104801943, LOC104801958, LOC104801995, LOC104802017, LOC104802068, LOC104802091, LOC104802132, LOC104802138, LOC104802151, LOC104802180, LOC104802209, LOC104802211, LOC104802228, LOC104802244, LOC104802245, LOC104802276, LOC104802288, LOC104802320, LOC104802325, LOC104802338, LOC104802347, LOC104802427,
LOC104802452, LOC104802458, LOC104802459, LOC104802463, LOC104802476, LOC104802567, LOC104802573, LOC104802577, LOC104802606, LOC104802630, LOC104802661, LOC104802664, LOC104802671, LOC104802684, LOC104802700, LOC104802718, LOC104802723, LOC104802724, LOC104802829, LOC104802866, LOC104802867, LOC104802901, LOC104802905, LOC104802952, LOC104802969,
LOC104802972, LOC104802977, LOC104803002, LOC104803008, LOC104803013, LOC104803037, LOC104803050, LOC104803068, LOC104803077, LOC104803078, LOC104803120, LOC104803135, LOC104803224, LOC104803230, LOC104803233, LOC104803237, LOC104803244, LOC104803260, LOC104803276, LOC104803288, LOC104803306, LOC104803337, LOC104803340, LOC104803387, LOC104803389,
LOC104803407, LOC104803413, LOC104803423, LOC104803439, LOC104803461, LOC104803463, LOC104803473, LOC104803476, LOC104803501, LOC104803514, LOC104803516, LOC104803527, LOC104803555, LOC104803556, LOC104803635, LOC104803678, LOC104803730, LOC104803734, LOC104803748, LOC104803861, LOC104803863, LOC104803865, LOC104803872, LOC104803891, LOC104803896,
LOC104803905, LOC104803963, LOC104803974, LOC104804015, LOC104804097, LOC104804220, LOC104804221, LOC104804253, LOC104804264, LOC104804357, LOC104804388, LOC104804409, LOC104804490, LOC104804504, LOC104804508, LOC104804511, LOC104804526, LOC104804553, LOC104804621, LOC104804649, LOC104804722, LOC104804786, LOC104804787, LOC104804835, LOC104804838,
LOC104804861, LOC104804862, LOC104804889, LOC104804897, LOC104804926, LOC104804935, LOC104804938, LOC104804954, LOC104804986, LOC104804989, LOC104805007, LOC104805008, LOC104805035, LOC104805049, LOC104805050, LOC104805057, LOC104805058, LOC104805069, LOC104805140, LOC104805158, LOC104805159, LOC104805179, LOC104805194, LOC104805201, LOC104805240,
LOC104805287, LOC104805324, LOC104805327, LOC104805348, LOC104805372, LOC104805378, LOC104805397, LOC104805469, LOC104805470, LOC104805500, LOC104805502, LOC104805532, LOC104805557, LOC104805562, LOC104805565, LOC104805592, LOC104805600, LOC104805602, LOC104805624, LOC104805628, LOC104805631, LOC104805635, LOC104805648, LOC104805653, LOC104805714,
LOC104805721, LOC104805726, LOC104805746, LOC104805762, LOC104805768, LOC104805806, LOC104805808, LOC104805823, LOC104805867, LOC104805903, LOC104805943, LOC104805946, LOC104805951, LOC104805952, LOC104805954, LOC104806014, LOC104806070, LOC104806088, LOC104806101, LOC104806146, LOC104806189, LOC104806201, LOC104806202, LOC104806217, LOC104806226,
LOC104806229, LOC104806275, LOC104806300, LOC104806309, LOC104806332, LOC104806344, LOC104806400, LOC104806404, LOC104806407, LOC104806409, LOC104806444, LOC104806490, LOC104806521, LOC104806646, LOC104806753, LOC104806756, LOC104806767, LOC104806778, LOC104806793, LOC104806815, LOC104806843, LOC104806876, LOC104806975, LOC104806989, LOC104806999,
LOC104807012, LOC104807023, LOC104807027, LOC104807030, LOC104807051, LOC104807080, LOC104807081, LOC104807092, LOC104807106, LOC104807279, LOC104807280, LOC104807363, LOC104807371, LOC104807405, LOC104807434, LOC104807435, LOC104807441, LOC104807454, LOC104807464, LOC104807474, LOC104807487, LOC104807515, LOC104807547, LOC104807557, LOC104807579,
LOC104807581, LOC104807621, LOC104807676, LOC104807678, LOC104807722, LOC104807777, LOC104807800, LOC104807806, LOC104807837, LOC104807843, LOC104807905, LOC104807906, LOC104807908, LOC104807909, LOC104807968, LOC104807971, LOC104807972, LOC104807983, LOC104807987, LOC104807988, LOC104808004, LOC104808069, LOC104808081, LOC104808091, LOC104808092,
LOC104808095, LOC104808097, LOC104808127, LOC104808170, LOC104808196, LOC104808217, LOC104808222, LOC104808223, LOC104808247, LOC104808281, LOC104808314, LOC104808321, LOC104808324, LOC104808333, LOC104808421, LOC104808422, LOC104808428, LOC104808439, LOC104808488, LOC104808491, LOC104808558, LOC104808568, LOC104808573, LOC104808585, LOC104808680,
LOC104808685, LOC104808752, LOC104808803, LOC104808829, LOC104808838, LOC104808856, LOC104808908, LOC104808924, LOC104808925, LOC104808927, LOC104808952, LOC104809028, LOC104809076, LOC104809095, LOC104809096, LOC104809117, LOC104809125, LOC104809127, LOC104809132, LOC104809147, LOC104809166, LOC104809180, LOC104809236, LOC104809254, LOC104809264,
LOC104809312, LOC104809337, LOC104809375, LOC104809392, LOC104809417, LOC104809471, LOC104809476, LOC104809499, LOC104809546, LOC104809569, LOC104809576, LOC104809607, LOC104809623, LOC104809664, LOC104809683, LOC104809684, LOC104809691, LOC104809728, LOC104809738, LOC104809742, LOC104809767, LOC104809808, LOC104809850, LOC104809879, LOC104809952,
LOC104809956, LOC104809988, LOC104810025, LOC104810039, LOC104810140, LOC104810156, LOC104810181, LOC104810189, LOC104810220, LOC104810226, LOC104810229, LOC104810298, LOC104810321, LOC104810322, LOC104810330, LOC104810358, LOC104810374, LOC104810390, LOC104810437, LOC104810439, LOC104810481, LOC104810491, LOC104810537, LOC104810588, LOC104810589,
LOC104810610, LOC104810641, LOC104810676, LOC104810701, LOC104810723, LOC104810738, LOC104810757, LOC104810759, LOC104810770, LOC104810777, LOC104810821, LOC104810835, LOC104810889, LOC104810939, LOC104810951, LOC104810973, LOC104810974, LOC104811009, LOC104811013, LOC104811047, LOC104811054, LOC104811073, LOC104811079, LOC104811080, LOC104811085,
LOC104811089, LOC104811090, LOC104811148, LOC104811163, LOC104811177, LOC104811203, LOC104811211, LOC104811214, LOC104811267, LOC104811278, LOC104811284, LOC104811296, LOC104811309, LOC104811326, LOC104811367, LOC104811413, LOC104811493, LOC104811502, LOC104811514, LOC104811527, LOC104811542, LOC104811566, LOC104811569, LOC104811571, LOC104811588,
LOC104811597, LOC104811624, LOC104811627, LOC104811628, LOC104811641, LOC104811652, LOC104811689, LOC104811753, LOC104811885, LOC104811912, LOC104811916, LOC104811985, LOC104812043, LOC104812093, LOC104812128, LOC104812146, LOC104812172, LOC104812205, LOC104812261, LOC104812266, LOC104812277, LOC104812293, LOC104812342, LOC104812345, LOC104812358,
LOC104812383, LOC104812400, LOC104812416, LOC104812420, LOC104812443, LOC104812445, LOC104812491, LOC104812528, LOC104812551, LOC104812580, LOC104812592, LOC104812649, LOC104812709, LOC104812711, LOC104812712, LOC104812713, LOC104812726, LOC104812727, LOC104812790, LOC104812791, LOC104812828, LOC104812869, LOC104812871, LOC104812872, LOC104812881,
LOC104812907, LOC104812931, LOC104813014, LOC104813015, LOC104813019, LOC104813023, LOC104813037, LOC104813054, LOC104813057, LOC104813058, LOC104813086, LOC104813188, LOC104813206, LOC104813217, LOC104813246, LOC104813262, LOC104813274, LOC104813279, LOC104813289, LOC104813290, LOC104813311, LOC104813337, LOC104813351, LOC104813361, LOC104813392,
LOC104813433, LOC104813436, LOC104813453, LOC104813459, LOC104813521, LOC104813583, LOC104813597, LOC104813642, LOC104813672, LOC104813673, LOC104813675, LOC104813680, LOC104813748, LOC104813771, LOC104813780, LOC104813928, LOC104813964, LOC104814037, LOC104814127, LOC104814128, LOC104814163, LOC104814172, LOC104814180, LOC104814183, LOC104814190,
LOC104814197, LOC104814226, LOC104814340, LOC104814364, LOC104814377, LOC104814390, LOC104814410, LOC104814455, LOC104814456, LOC104814486, LOC104814491, LOC104814493, LOC104814497, LOC104814556, LOC104814570, LOC104814572, LOC104814573, LOC104814601, LOC104814631, LOC104814638, LOC104814645, LOC104814682, LOC104814718, LOC104814729, LOC104814747,
LOC104814812, LOC104814817, LOC104814862, LOC104814932, LOC104814987, LOC104814993, LOC104815118, LOC104815163, LOC104815166, LOC104815193, LOC104815213, LOC104815254, LOC104815280, LOC104815282, LOC104815292, LOC104815349, LOC104815363, LOC104815409, LOC104815419, LOC104815446, LOC104815451, LOC104815453, LOC104815464, LOC104815512, LOC104815539,
LOC104815541, LOC104815543, LOC104815549, LOC104815571, LOC104815572, LOC104815587, LOC104815617, LOC104815645, LOC104815663, LOC104815664, LOC104815686, LOC104815687, LOC104815736, LOC104815802, LOC104815811, LOC104815816, LOC104815836, LOC104815840, LOC104815848, LOC104815852, LOC104815853, LOC104815854, LOC104815873, LOC104815902, LOC104815917,
LOC104815956, LOC104815959, LOC104815960, LOC104815972, LOC104815987, LOC104816011, LOC104816029, LOC104816054, LOC104816077, LOC104816093, LOC104816099, LOC104816115, LOC104816121, LOC104816126, LOC104816141, LOC104816150, LOC104816161, LOC104816178, LOC104816182, LOC104816192, LOC104816193, LOC104816201, LOC104816218, LOC104816263, LOC104816269,
LOC104816286, LOC104816288, LOC104816302, LOC104816311, LOC104816314, LOC104816350, LOC104816373, LOC104816378, LOC104816385, LOC104816387, LOC104816390, LOC104816395, LOC104816428, LOC104816441, LOC104816449, LOC104816453, LOC104816458, LOC104816471, LOC104816585, LOC104816601, LOC104816616, LOC104816645, LOC104816646, LOC104816660, LOC104816726,
LOC104816740, LOC104816764, LOC104816806, LOC104816829, LOC104816891, LOC104816916, LOC104816948, LOC104816949, LOC104816950, LOC104816965, LOC104816972, LOC104816987, LOC104816993, LOC104817071, LOC104817129, LOC104817165, LOC104817177, LOC104817259, LOC104817294, LOC104817312, LOC104817324, LOC104817335, LOC104817338, LOC104817353, LOC104817371,
LOC104817376, LOC104817379, LOC104817399, LOC104817405, LOC104817416, LOC104817428, LOC104817439, LOC104817444, LOC104817449, LOC104817465, LOC104817477, LOC104817481, LOC104817489, LOC104817497, LOC104817517, LOC104817555, LOC104817556, LOC104817561, LOC104817589, LOC104817662, LOC104817671, LOC104817679, LOC104817753, LOC104817837, LOC104817843,
LOC104817865, LOC104817876, LOC104817923, LOC104817930, LOC104817947, LOC104818025, LOC104818031, LOC104818033, LOC104818048, LOC104818060, LOC104818065, LOC104818075, LOC104818103, LOC104818118, LOC104818136, LOC104818170, LOC104818222, LOC104818241, LOC104818245, LOC104818284, LOC104818285, LOC104818311, LOC104818315, LOC104818323, LOC104818349,
LOC104818382, LOC104818424, LOC104818438, LOC104818439, LOC104818440, LOC104818446, LOC104818482, LOC104818487, LOC104818502, LOC104818511, LOC104818515, LOC104818524, LOC104818525, LOC104818528, LOC104818529, LOC104818547, LOC104818551, LOC104818576, LOC104818604, LOC104818610, LOC104818643, LOC104818659, LOC104818690, LOC104818699, LOC104818724,
LOC104818726, LOC104818766, LOC104818818, LOC104818821, LOC104818825, LOC104818860, LOC104818917, LOC104818946, LOC104818950, LOC104818959, LOC104818989, LOC104819031, LOC104819043, LOC104819048, LOC104819087, LOC104819092, LOC104819123, LOC104819151, LOC104819180, LOC104819203, LOC104819218, LOC104819234, LOC104819237, LOC104819250, LOC104819277,
LOC104819283, LOC104819284, LOC104819286, LOC104819297, LOC104819322, LOC104819323, LOC104819337, LOC104819343, LOC104819392, LOC104819409, LOC104819410, LOC104819441, LOC104819442, LOC104819448, LOC104819487, LOC104819500, LOC104819505, LOC104819520, LOC104819635, LOC104819639, LOC104819641, LOC104819643, LOC104819676, LOC104819731, LOC104819797,
LOC104819818, LOC104819825, LOC104819826, LOC104819837, LOC104819845, LOC104819865, LOC104819879, LOC104819907, LOC104819913, LOC104819974, LOC104820024, LOC104820026, LOC104820028, LOC104820029, LOC104820052, LOC104820083, LOC104820096, LOC104820118, LOC104820152, LOC104820153, LOC104820169, LOC104820178, LOC104820187, LOC104820195, LOC104820262,
LOC104820265, LOC104820266, LOC104820274, LOC104820275, LOC104820309, LOC104820377, LOC104820387, LOC104820391, LOC104820402, LOC104820412, LOC104820427, LOC104820431, LOC104820446, LOC104820465, LOC104820482, LOC104820515, LOC104820557, LOC104820562, LOC104820563, LOC104820568, LOC104820574, LOC104820589, LOC104820590, LOC104820599, LOC104820620,
LOC104820653, LOC104820654, LOC104820657, LOC104820660, LOC104820695, LOC104820721, LOC104820724, LOC104820741, LOC104820749, LOC104820766, LOC104820805, LOC104820809, LOC104820837, LOC104820845, LOC104820852, LOC104820924, LOC104820928, LOC104820944, LOC104820945, LOC104820948, LOC104820949, LOC104820965, LOC104821036, LOC104821157, LOC104821198,
LOC104821213, LOC104821238, LOC104821246, LOC104821299, LOC104821314, LOC104821345, LOC104821360, LOC104821362, LOC104821388, LOC104821435, LOC104821496, LOC104821506, LOC104821524, LOC104821532, LOC104821557, LOC104821570, LOC104821572, LOC104821611, LOC104821681, LOC104821723, LOC104821758, LOC104821768, LOC104821792, LOC104821798, LOC104821819,
LOC104821822, LOC104821824, LOC104821825, LOC104821850, LOC104821884, LOC104821897, LOC104821945, LOC104821950, LOC104821955, LOC104822015, LOC104822035, LOC104822069, LOC104822072, LOC104822081, LOC104822103, LOC104822111, LOC104822124, LOC104822131, LOC104822132, LOC104822164, LOC104822189, LOC104822191, LOC104822216, LOC104822218, LOC104822223,
LOC104822226, LOC104822237, LOC104822300, LOC104822307, LOC104822313, LOC104822390, LOC104822400, LOC104822418, LOC104822557, LOC104822616, LOC104822636, LOC104822637, LOC104822652, LOC104822674, LOC104822805, LOC104822824, LOC104822827, LOC104822873, LOC104822884, LOC104822928, LOC104822952, LOC104823022, LOC104823027, LOC104823056, LOC104823088,
LOC104823090, LOC104823109, LOC104823110, LOC104823112, LOC104823118, LOC104823130, LOC104823157, LOC104823162, LOC104823221, LOC104823244, LOC104823265, LOC104823266, LOC104823316, LOC104823325, LOC104823332, LOC104823362, LOC104823412, LOC104823482, LOC104823526, LOC104823542, LOC104823543, LOC104823582, LOC104823610, LOC104823622, LOC104823649,
LOC104823691, LOC104823711, LOC104823736, LOC104823737, LOC104823772, LOC104823773, LOC104823805, LOC104823826, LOC104823845, LOC104823863, LOC104823998, LOC104824002, LOC104824005, LOC104824058, LOC104824060, LOC104824089, LOC104824146, LOC104824152, LOC104824159, LOC104824163, LOC104824188, LOC104824213, LOC104824227, LOC104824245, LOC104824247,
LOC104824249, LOC104824257, LOC104824259, LOC104824299, LOC104824316, LOC104824410, LOC104824412, LOC104824413, LOC104824423, LOC104824456, LOC104824502, LOC104824519, LOC104824520, LOC104824561, LOC104824572, LOC104824575, LOC104824596, LOC104824662, LOC104824720, LOC104824744, LOC104824761, LOC104824773, LOC104824784, LOC104824788, LOC104824794,
LOC104824888, LOC104824968, LOC104824971, LOC104825010, LOC104825014, LOC104825030, LOC104825032, LOC104825080, LOC104825081, LOC104825083, LOC104825094, LOC104825096, LOC104825098, LOC104825141, LOC104825236, LOC104825280, LOC104825297, LOC104825321, LOC104825333, LOC104825338, LOC104825367, LOC104825390, LOC104825426, LOC104825439, LOC104825447,
LOC104825515, LOC104825524, LOC104825531, LOC104825546, LOC104825599, LOC104825615, LOC104825670, LOC104825855, LOC104825877, LOC104825894, LOC104825896, LOC104825902, LOC104825913, LOC104825918, LOC104825919, LOC104826035, LOC104826077, LOC104826090, LOC104826119, LOC104826137, LOC104826170, LOC104826175, LOC104826200, LOC104826209, LOC104826244,
LOC104826245, LOC104826320, LOC104826328, LOC104826388, LOC104826391, LOC104826404, LOC104826466, LOC104826477, LOC104826495, LOC104826502, LOC104826544, LOC104826560, LOC104826574, LOC104826604, LOC104826621, LOC104826658, LOC104826661, LOC104826663, LOC104826718, LOC104826748, LOC104826764, LOC104826785, LOC104826794, LOC104826817, LOC104826853,
LOC104826871, LOC104826874, LOC104826889, LOC104826945, LOC104826946, LOC104826959, LOC104827007, LOC104827041, LOC104827045, LOC104827083, LOC104827105, LOC104827136, LOC104827157, LOC104827164, LOC104827203, LOC104827204, LOC104827234, LOC104827296, LOC104827310, LOC104827324, LOC104827325, LOC104827339, LOC104827342, LOC104827365, LOC104827384,
LOC104827387, LOC104827406, LOC104827407, LOC104827412, LOC104827422, LOC104827453, LOC104827465, LOC104827473, LOC104827484, LOC104827506, LOC104827512, LOC104827533, LOC104827559, LOC104827573, LOC104827603, LOC104827658, LOC104827663, LOC104827668, LOC104827669, LOC104827675, LOC104827676, LOC104827680, LOC104827684, LOC104827689, LOC104827698,
LOC104827705, LOC104827710, LOC104827732, LOC104827762, TRNAG-UCC, TRNAL-AAG, TRNAL-CAG, TRNAQ-UUG, TRNAR-UCU, TRNAS-AGA, TRNAS-GCU, TRNAT-CGU, TRNAV-UAC, TRNAW-CCA

Product: ethylene-responsive transcription factor 14
